Pathway: Nitrogen metabolism - Lacticaseibacillus pabuli
KEGG pathway lpab00910
Organism: Lacticaseibacillus pabuli (Prokaryotes > Bacteria > Bacilli > Lacticaseibacillus)
Projected from a reference pathway through KEGG orthologs, so not all of it need apply to this organism.
Only part of this genome's gene assignments is listed here.
Class: Metabolism > Energy metabolism

The biological process of the nitrogen cycle is a complex interplay among different microorganisms catalyzing different reactions, where nitrogen is found in various oxidation states ranging from +5 in nitrate to -3 in ammonia. The core nitrogen cycle involves four reduction pathways and two oxidation pathways. Nitrogen fixation is the process of reducing atmospheric molecular nitrogen to ammonia, a biologically useful reduced form incorporated into amino acids and other vital compounds. The ability of fixing atmospheric nitrogen by the nitrogenase enzyme complex is present in restricted prokaryotes (diazotrophs). The other reduction pathways are assimilatory nitrate reduction and dissimilatory nitrate reduction both for conversion to ammonia, and denitrification. Denitrification is a respiration in which nitrate or nitrite is reduced as a terminal electron acceptor under low oxygen or anoxic conditions, producing gaseous nitrogen compounds (N2, NO and N2O) to the atmosphere. The two oxidation pathways are nitrification and anaerobic ammonium oxidation (anammox). Nitrification is the oxidation of ammonia (NH3) with oxygen into nitrite followed by the oxidation of nitrite into nitrate. The first step is performed by ammonia-oxidizing microorganisms (e.g., Nitrosomonas and Nitrosococcus) and the second step by nitrite-oxidizing microorganisms (e.g., Nitrobacter). Anammox is a biochemical process of oxidizing ammonium (NH4+) into dinitrogen gas (N2) using nitrite as an electron acceptor. It occurs in the anammoxosome, a membrane bound compartment inside the cytoplasm, of anammox bacteria (e.g., Planctomycetes).

Reactions:
- Ammonia => L-Glutamine. ATP + L-Glutamate + Ammonia <=> ADP + Orthophosphate + L-Glutamine (R00253, EC 6.3.1.2). Catalysed by glutamine synthetase: glnA (PQ472_04980).
- L-Glutamate <=> Ammonia. L-Glutamate + NADP+ + H2O <=> 2-Oxoglutarate + Ammonia + NADPH + H+ (R00248, EC 1.4.1.4). Catalysed by glutamate dehydrogenase (NADP+): gdhA (PQ472_10530).
